Biotin biosynthesis in Pseudooceanicola algae Lw-13e

Genome GCF_003590145.2 (Alphaproteobacteria); 5 of 8 orthologous groups present.

- UbiE, Ubiquinone/menaquinone biosynthesis C-methylase UbiE/MenG (COG2226): PSAL_RS04330 (WP_119840046.1, 337 aa), PSAL_RS12800 (WP_119841020.1, 247 aa)
- CypX, Cytochrome P450 (COG2124; EC 1.14.14.46): PSAL_RS02765 (WP_119839751.1, 394 aa), PSAL_RS04580 (WP_119840084.1, 452 aa), PSAL_RS10305 (WP_196222695.1, 453 aa), PSAL_RS18795 (WP_119840844.1, 412 aa)
  a C2-C8-saturated long-chain fatty acyl-[ACP] + 2 reduced [flavodoxin] + 3 O2 = 6-carboxyhexanoyl-[ACP] + a fatty aldehyde + 2 oxidized [flavodoxin] + 3 H2O + 3 H(+)
- BioF, 7-keto-8-aminopelargonate synthetase (COG0156; EC 2.3.1.47): PSAL_RS03175 (WP_119839849.1, 407 aa)
  6-carboxyhexanoyl-[ACP] + L-alanine + H(+) = (8S)-8-amino-7-oxononanoate + holo-[ACP] + CO2
- BioA, Adenosylmethionine-8-amino-7-oxononanoate aminotransferase (COG0161; EC 2.6.1.62): PSAL_RS00125 (WP_119839195.1, 460 aa), PSAL_RS13215 (WP_119841092.1, 462 aa), PSAL_RS14090 (WP_119839213.1, 461 aa), PSAL_RS17350 (WP_119838081.1, 461 aa)
  (8S)-8-amino-7-oxononanoate + S-adenosyl-L-methionine = S-adenosyl-4-methylsulfanyl-2-oxobutanoate + (7R,8S)-7,8-diammoniononanoate
- BirA2, Biotin-protein ligase (COG0340; EC 6.3.4.15): PSAL_RS02530 (WP_119839647.1, 253 aa)
  biotin + L-lysyl-[protein] + ATP = N(6)-biotinyl-L-lysyl-[protein] + AMP + diphosphate + H(+)
Not found in this genome: BioW (COG1424), BioD (COG0132), BioB (COG0502)
